# Cell cycle organisation > mitosis and meiosis > chromosome segregation > kinetochore proteins > kinetochore assembly protein (CENP-C)

Organism: Aegilops tauschii
Source: MapMan bin assignment (PLAZA 5.0)

Genes assigned to this bin (1):
- AET3Gv20547200

Identifier: 13.3.2.3.1
Parent bin: Cell cycle organisation > mitosis and meiosis > chromosome segregation > kinetochore proteins
